F775_13111 targets
Aegilops tauschii, PlantRegMap

Method: promoter scan with the factor's binding motif, no further support

Genes with the motif in their promoter (448):
F775_32881, F775_43445, F775_52082, F775_05833, F775_04380, F775_15145, F775_12675, F775_21164, F775_13543, F775_20650, F775_01633, F775_33033, F775_24017, F775_18746, F775_28234, F775_21776, F775_17566, F775_29606, F775_01968, F775_03962, F775_04331, F775_07654, F775_25899, F775_19445, F775_12840,
F775_12203, F775_12473, F775_03792, EPlATAG00000000303, F775_52405, F775_25139, F775_02277, F775_31605, EPlATAG00000001019, F775_28429, EPlATAG00000001345, F775_08569, F775_27531, F775_11978, F775_23098, F775_43851, F775_28078, F775_26152, F775_13938, F775_17650, F775_10100, F775_26035, F775_11635, F775_32507, F775_15107,
F775_01609, F775_23629, F775_32716, F775_24511, EPlATAG00000002021, F775_30651, F775_03184, F775_18937, F775_11891, EPlATAG00000000829, F775_43863, F775_14156, F775_07507, F775_28652, F775_29985, F775_11755, EPlATAG00000003118, F775_29651, F775_11278, F775_25285, F775_26758, F775_18290, F775_01318, F775_15759, F775_10634,
F775_22083, EPlATAG00000002912, F775_29018, F775_52381, F775_43708, F775_14344, F775_03898, EPlATAG00000002576, F775_00883, EPlATAG00000000189, F775_17508, F775_26164, F775_22732, F775_22481, F775_30358, F775_06745, F775_11678, F775_18204, F775_31801, EPlATAG00000001392, EPlATAG00000000121, F775_52129, F775_01050, F775_02234, F775_11562,
EPlATAG00000001781, EPlATAG00000000178, F775_02409, F775_18314, F775_08254, EPlATAG00000002016, F775_25719, F775_32445, EPlATAG00000002506, EPlATAG00000002417, F775_01725, F775_03318, F775_03489, F775_25773, EPlATAG00000000421, F775_14417, F775_11667, F775_18653, F775_05680, F775_13121, F775_52431, F775_17586, F775_19030, F775_09526, F775_16599,
F775_15287, F775_28170, F775_30663, F775_03266, F775_07026, F775_13836, F775_18887, F775_28437, F775_32251, EPlATAG00000001373, F775_00554, F775_14583, F775_02292, F775_32325, F775_05631, F775_24433, F775_22244, F775_16262, F775_02749, F775_28283, F775_24258, F775_20320, F775_28848, F775_15820, F775_02492,
F775_31626, F775_22432, F775_01955, F775_00269, F775_23288, F775_10821, F775_00994, F775_04408, F775_05426, F775_15297, F775_29902, F775_23198, F775_01794, F775_14576, F775_26627, F775_27812, F775_16611, F775_20775, F775_23476, F775_02285, F775_52526, F775_11361, F775_31748, F775_03365, F775_13158,
F775_11231, EPlATAG00000001641, F775_18505, F775_30132, F775_03419, F775_14070, F775_43950, F775_42795, F775_09091, F775_01175, F775_29539, F775_29611, F775_15823, F775_03434, F775_18354, F775_33096, F775_27067, F775_00296, F775_09823, F775_18685, EPlATAG00000001068, F775_14599, F775_07037, F775_07457, EPlATAG00000002673,
F775_43249, F775_09547, F775_26974, F775_07694, F775_27102, F775_18552, F775_11020, F775_07722, F775_26647, F775_16996, F775_26068, F775_02958, F775_06978, F775_21286, F775_26355, EPlATAG00000002729, F775_05799, F775_03907, F775_05749, F775_04602, F775_06755, F775_13258, F775_29735, F775_10656, F775_44093,
F775_06615, F775_28255, F775_31951, F775_21938, F775_17680, F775_13473, F775_30665, F775_21317, EPlATAG00000002611, F775_26760, F775_28871, F775_42309, EPlATAG00000002775, EPlATAG00000000716, F775_30448, F775_17303, F775_19752, F775_18165, F775_30266, F775_09393, F775_43392, F775_24991, EPlATAG00000000651, F775_42518, F775_11967,
F775_26281, F775_30091, F775_10261, F775_20938, F775_25726, F775_20088, F775_10915, F775_33184, F775_00552, F775_25474, F775_17827, F775_25931, F775_10254, F775_28687, F775_31502, F775_08932, F775_09980, F775_25512, F775_23290, F775_16594, F775_02887, F775_25565, EPlATAG00000001153, F775_01446, F775_02005,
F775_19933, F775_26907, F775_01876, F775_15921, EPlATAG00000002840, F775_16271, EPlATAG00000000514, F775_31442, F775_22834, F775_17711, EPlATAG00000000846, F775_23633, F775_04527, F775_18967, F775_13982, F775_04065, F775_09458, F775_14691, F775_22654, F775_02553, F775_22394, EPlATAG00000002120, F775_24228, F775_31683, F775_00648,
EPlATAG00000002996, F775_23279, F775_17980, F775_22493, F775_12810, EPlATAG00000002874, EPlATAG00000003017, F775_04828, EPlATAG00000001899, F775_11500, F775_12163, F775_09194, F775_04220, F775_17033, F775_14651, F775_07976, F775_23958, F775_13979, F775_32105, F775_13334, F775_04245, F775_15767, F775_52281, F775_14449, EPlATAG00000001041,
F775_03063, F775_06362, F775_19737, F775_12046, F775_22920, F775_06813, F775_18502, F775_04205, F775_09367, F775_10553, F775_18490, F775_09141, F775_19911, F775_31223, F775_32111, F775_29084, F775_06155, F775_17155, F775_32664, F775_04946, F775_20087, F775_04930, EPlATAG00000001729, F775_18691, F775_26173,
F775_09915, F775_22065, F775_28147, F775_26293, F775_22622, F775_01932, EPlATAG00000001846, EPlATAG00000000068, F775_52543, F775_05972, F775_25400, F775_22046, F775_20099, F775_04714, F775_01403, F775_30720, F775_15920, F775_18129, F775_27801, F775_29760, F775_10355, F775_15603, F775_08719, F775_31852, F775_13356,
F775_12770, F775_28594, F775_07713, F775_32522, EPlATAG00000002642, F775_31176, EPlATAG00000000327, F775_17606, F775_07150, F775_18525, F775_22425, F775_30365, F775_04641, F775_12325, F775_12733, F775_26066, F775_11128, F775_16489, F775_28454, F775_03308, F775_11092, F775_32874, F775_16584, F775_07504, F775_18015,
F775_18902, EPlATAG00000001560, F775_10531, F775_43344, F775_52189, F775_15252, F775_18009, F775_21171, EPlATAG00000002717, F775_43430, F775_03324, F775_08520, F775_23006, F775_19902, F775_10841, F775_16336, F775_42621, F775_29431, F775_12945, F775_31348, F775_13220, F775_19909, F775_04579, EPlATAG00000002559, F775_14343,
F775_25602, F775_16915, F775_18218, F775_11078, F775_21649, F775_05041, F775_14467, F775_23687, F775_22865, F775_07449, F775_01392, F775_13724, F775_42742, F775_26528, F775_15581, F775_23236, F775_04711, F775_04024, F775_05596, F775_23744, F775_06185, F775_23926, F775_04536
